Path2Models BMID000000141169: Porphyrin and chlorophyll metabolism
Organism: Geobacter sp. (strain M21)
54 reactions and 59 genes.
The model assigns no subsystems; reactions are grouped by the KEGG pathway of their KEGG reaction, so a group may be only a fragment of its pathway. Arrows are two-way because the pipeline did not curate directions.

1. protoheme IX farnesyltransferase (MNXR55622_i), EC 2.5.1.-
   H2O + heme b + Farnesyl diphosphate <-> diphosphate(3-) + ferroheme o  (intracellular)
   Genes: GM21_0046

2. L-glutamate:tRNA(Glu) ligase (AMP-forming) (MNXR48752_i), EC 6.1.1.17, 6.1.1.24
   ATP + L-glutamate + tRNA(Glu) <-> diphosphate(3-) + AMP + L-glutamyl-tRNA(Glu)  (intracellular)
   Genes: GM21_1944 or MetaCyc_GHKM_1213_MONOMER or MetaCyc_GHKM_1979_MONOMER

3. L-glutamate-semialdehyde: NADP+ oxidoreductase(L-glutamyl-tRNA(Glu)-forming) (MNXR48203_i), EC 1.2.1.70
   H(+) + NADPH + L-glutamyl-tRNA(Glu) <-> (S)-4-amino-5-oxopentanoic acid zwitterion + NADP(+) + tRNA(Glu)  (intracellular)
   Genes: GM21_0407 or MetaCyc_GHKM_416_MONOMER

4. (S)-4-Amino-5-oxopentanoate 4,5-aminomutase (MNXR2422_i), EC 5.4.3.8
   5-aminolevulinate <-> (S)-4-amino-5-oxopentanoic acid zwitterion  (intracellular)
   Genes: GM21_4011 or MetaCyc_GHKM_4087_MONOMER

5. magnesium-protoporphyrin-IX 13-monomethyl ester,NADPH:oxygen oxidoreductase (hydroxylating) (MNXR51738_i), EC 1.14.13.81
   H2O + NADP(+) + 131-hydroxy-magnesium-protoporphyrin IX 13-monomethyl ester <-> H(+) + dioxygen + NADPH + magnesium-protoporphyrin IX 13-monomethyl ester  (intracellular)
   Genes: GM21_3533 or GM21_3553

6. R06268 (MNXR60055_i)
   H2O + an oxidized electron acceptor + magnesium-protoporphyrin IX 13-monomethyl ester <-> AH2 + 131-hydroxy-magnesium-protoporphyrin IX 13-monomethyl ester  (intracellular)
   Genes: GM21_3533 or GM21_3553

7. R06270 (MNXR60057_i)
   AH2 + divinyl protochlorophyllide a <-> an oxidized electron acceptor + 131-oxo-magnesium-protoporphyrin IX 13-monomethyl ester  (intracellular)
   Genes: GM21_3533 or GM21_3553

8. R06269 (MNXR60056_i)
   AH2 + 131-oxo-magnesium-protoporphyrin IX 13-monomethyl ester <-> an oxidized electron acceptor + 131-hydroxy-magnesium-protoporphyrin IX 13-monomethyl ester  (intracellular)
   Genes: GM21_3533 or GM21_3553

9. magnesium-protoporphyrin-IX 13-monomethyl ester,NADPH:oxygen oxidoreductase (hydroxylating) (MNXR37660_i), EC 1.14.13.81
   2 H2O + NADP(+) + 131-oxo-magnesium-protoporphyrin IX 13-monomethyl ester <-> H(+) + dioxygen + NADPH + 131-hydroxy-magnesium-protoporphyrin IX 13-monomethyl ester  (intracellular)
   Genes: GM21_3533 or GM21_3553

10. Fe(II):oxygen oxidoreductase (MNXR2250_i), EC 1.16.3.1
   4 H(+) + 4 Fe(2+) + dioxygen <-> 4 Fe(3+) + 2 H2O  (intracellular)
   Genes: GM21_1700 or MetaCyc_GHKM_1732_MONOMER

11. Coproporphyrinogen:oxygen oxidoreductase(decarboxylating) (MNXR1272_i), EC 1.3.3.3
   2 H(+) + dioxygen + coproporphyrinogen III(4-) <-> 2 CO(2) + 2 H2O + protoporphyrinogen(2-)  (intracellular)
   Genes: GM21_3577

12. coproporphyrinogen-III:S-adenosyl-L-methionine oxidoreductase(decarboxylating) (MNXR1273_i), EC 1.3.99.22
   2 CO(2) + 2 5'-deoxyadenosine + protoporphyrinogen(2-) + 2 L-methionine zwitterion <-> 2 S-adenosyl-L-methionine + coproporphyrinogen III(4-)  (intracellular)
   Genes: GM21_3577 or MetaCyc_GHKM_3652_MONOMER

13. S-adenosyl-L-methionine:uroporphyrin-III C-methyltransferase (MNXR32574_i), EC 2.1.1.107
   H(+) + 2 S-adenosyl-L-homocysteine + dihydrosirohydrochlorin <-> 2 S-adenosyl-L-methionine + uroporphyrinogen III(8-)  (intracellular)
   Genes: GM21_0409

14. S-adenosyl-L-methionine:cobalt-factor-II C20-methyltransferase (MNXR59918_i), EC 2.1.1.151
   H(+) + S-adenosyl-L-homocysteine + cobalt-factor III <-> S-adenosyl-L-methionine + cobalt-sirohydrochlorin  (intracellular)
   Genes: GM21_3608 or MetaCyc_GHKM_3683_MONOMER

15. cobalt-precorrin-4 methyltransferase (MNXR30918_i), EC 2.1.1.133
   H(+) + S-adenosyl-L-homocysteine + cobalt-precorrin 5 <-> S-adenosyl-L-methionine + cobalt-precorrin 4  (intracellular)
   Genes: GM21_3607

16. S-adenosyl-L-methionine:precorrin-4 C20-methyltransferase (MNXR32098_i), EC 2.1.1.130
   H(+) + precorrin-3A(7-) + S-adenosyl-L-homocysteine <-> S-adenosyl-L-methionine + dihydrosirohydrochlorin  (intracellular)
   Genes: GM21_3608

17. S-adenosyl-L-methionine:precorrin-4 C11 methyltransferase (MNXR4113_i), EC 2.1.1.133
   H(+) + precorrin-5(8-) + S-adenosyl-L-homocysteine <-> precorrin-4(8-) + S-adenosyl-L-methionine  (intracellular)
   Genes: GM21_3607 or MetaCyc_GHKM_3682_MONOMER

18. S-Adenosyl-L-methionine:1-precorrin-6Y C5,15-methyltransferase (C-12-decarboxylating) (MNXR32100_i), EC 2.1.1.132
   2 H(+) + CO(2) + precorrin-8X(7-) + 2 S-adenosyl-L-homocysteine <-> 2 S-adenosyl-L-methionine + precorrin-6B  (intracellular)
   Genes: GM21_3609 or MetaCyc_GHKM_3684_MONOMER

19. S-adenosyl-L-methionine:cobalt-precorrin-5B (C1)-methyltransferase (MNXR60511_i), EC 2.1.1.195
   2 H(+) + S-adenosyl-L-homocysteine + cobalt-precorrin-6A <-> S-adenosyl-L-methionine + Cobalt-precorrin 5B  (intracellular)
   Genes: GM21_3610

20. cobalt-precorrin 5A acylhydrolase (MNXR60510_i), EC 3.7.1.12
   H(+) + acetaldehyde + Cobalt-precorrin 5B <-> 2 H(+) + H2O + cobalt-precorrin 5  (intracellular)
   Genes: GM21_3606

21. S-adenosyl-L-methionine:magnesium-protoporphyrin-IX O-methyltransferase (MNXR51131_i), EC 2.1.1.11
   S-adenosyl-L-homocysteine + magnesium-protoporphyrin IX 13-monomethyl ester <-> S-adenosyl-L-methionine + Mg-protoporphyrin  (intracellular)

22. Magnesium-protoporphyrin IX chelatase (MNXR55730_i), EC 6.6.1.1
   H2O + ATP + Mg(2+) + Protoporphyrin <-> 3 H(+) + ADP + phosphate + Mg-protoporphyrin  (intracellular)
   Genes: MetaCyc_GHKM_3856_MONOMER

23. S-Adenosyl-L-methionine:uroporphyrin-III C-methyltransferase (MNXR32398_i), EC 1.3.1.76, 2.1.1.107
   H(+) + NADH(2-) + sirohydrochlorin <-> NAD(+) + dihydrosirohydrochlorin  (intracellular)
   Genes: GM21_0405

24. Uroporphyrinogen-III carboxy-lyase (MNXR5288_i), EC 4.1.1.37
   4 H(+) + uroporphyrinogen III(8-) <-> 4 CO(2) + coproporphyrinogen III(4-)  (intracellular)
   Genes: GM21_0015 or MetaCyc_GHKM_15_MONOMER

25. Uroporphyrinogen I carboxy-lyase (MNXR5289_i), EC 4.1.1.37
   4 H(+) + uroporphyrinogen I <-> 4 CO(2) + coproporphyrinogen I  (intracellular)
   Genes: GM21_0015 or MetaCyc_GHKM_15_MONOMER

26. L-threonine-O-3-phosphate carboxy-lyase (MNXR5061_i), EC 4.1.1.81
   H(+) + O-phosphonato-L-threonine(2-) <-> CO(2) + (R)-1-ammoniopropan-2-yl phosphate(1-)  (intracellular)
   Genes: GM21_3603 or MetaCyc_GHKM_3678_MONOMER

27. adenosylcobyric acid:(R)-1-aminopropan-2-yl phosphate ligase (MNXR469_i), EC 6.3.1.10
   H(+) + ADP + adenosylcobinamide phosphate(1-) + phosphate <-> (R)-1-ammoniopropan-2-yl phosphate(1-) + ATP + adenosylcobyrate  (intracellular)
   Genes: GM21_3604 or MetaCyc_GHKM_3679_MONOMER

28. R05225 (MNXR36170_i), EC 6.3.5.10
   4 H(+) + 4 ADP + adenosylcobyrate + 4 L-glutamate + 4 phosphate <-> adenosylcob(III)yrinate a,c-diamide + 4 H2O + 4 ATP + 4 L-glutamine zwitterion  (intracellular)
   Genes: GM21_3605 or MetaCyc_GHKM_3680_MONOMER

29. ATP:cob(I)yrinic acid-a,c-diamide Cobeta-adenosyltransferase (MNXR55175_i), EC 2.5.1.17
   H(+) + ATP + Cob(I)yrinate a,c diamide <-> adenosylcob(III)yrinate a,c-diamide + triphosphate(4-)  (intracellular)
   Genes: GM21_1385 or GM21_1547

30. ATP:cobinamide Cobeta-adenosyltransferase (MNXR1053_i), EC 2.5.1.17
   H(+) + cob(I)inamide + ATP <-> triphosphate(4-) + adenosylcobinamide  (intracellular)
   Genes: GM21_1385 or GM21_1547 or MetaCyc_GHKM_1414_MONOMER or MetaCyc_GHKM_1578_MONOMER

31. R05221 (MNXR495_i), EC 2.7.1.156
   H(+) + ADP + adenosylcobinamide phosphate(1-) <-> ATP + adenosylcobinamide  (intracellular)
   Genes: GM21_3898

32. R06558 (MNXR60183_i), EC 2.7.1.156
   H(+) + GTP + adenosylcobinamide <-> H(+) + GDP(2-) + adenosylcobinamide phosphate(1-)  (intracellular)
   Genes: GM21_3898

33. R05222 (MNXR356_i), EC 2.7.7.62
   H(+) + GTP + adenosylcobinamide phosphate(1-) <-> diphosphate(3-) + adenosylcobinamide-GDP  (intracellular)
   Genes: GM21_3898 or MetaCyc_GHKM_3974_MONOMER

34. R05223 (MNXR496_i), EC 2.7.8.26
   H(+) + GMP(3-) + adenosylcobalamin <-> adenosylcobinamide-GDP + alpha-ribazole  (intracellular)
   Genes: GM21_3896 or MetaCyc_GHKM_3972_MONOMER

35. R04594 (MNXR4671_i), EC 3.1.3.73
   alpha-ribazole + phosphate <-> alpha-ribazole 5'-phosphate(2-) + H2O  (intracellular)
   Genes: GM21_3895 or MetaCyc_GHKM_3971_MONOMER

36. Nicotinate-nucleotide:dimethylbenzimidazole phospho-D-ribosyltransferase (MNXR3837_i), EC 2.4.2.21
   H(+) + alpha-ribazole 5'-phosphate(2-) + nicotinate <-> 5,6-dimethylbenzimidazole + nicotinate beta-D-ribonucleotide  (intracellular)
   Genes: GM21_3897 or MetaCyc_GHKM_3973_MONOMER

37. adenosylcobyric acid:(R)-1-aminopropan-2-ol ligase (ADP-forming) (MNXR468_i), EC 6.3.1.10
   H(+) + adenosylcobinamide + ADP + phosphate <-> (2R)-2-hydroxypropylammonium + ATP + adenosylcobyrate  (intracellular)
   Genes: GM21_3604

38. adenosylcobinamide amidohydrolase (MNXR494_i), EC 3.5.1.90
   H2O + adenosylcobinamide <-> (2R)-2-hydroxypropylammonium + adenosylcobyrate  (intracellular)
   Genes: GM21_3604

39. ATP:cob(I)alamin Co-beta-adenosyltransferase (MNXR39725_i), EC 2.5.1.17
   H(+) + ATP + cob(I)alamin <-> triphosphate(4-) + adenosylcobalamin  (intracellular)
   Genes: MetaCyc_GHKM_1414_MONOMER or MetaCyc_GHKM_1578_MONOMER

40. R05224 (MNXR36169_i), EC 6.3.5.9
   2 H2O + 2 ATP + 2 L-glutamine zwitterion + hydrogenobyrinate <-> 2 H(+) + 2 ADP + 2 L-glutamate + 2 phosphate + hydrogenobyrinate a,c-diamide  (intracellular)
   Genes: GM21_3894 or MetaCyc_GHKM_3925_MONOMER or MetaCyc_GHKM_3970_MONOMER or MetaCyc_GHKM_4118_MONOMER or MetaCyc_GHKM_4214_MONOMER

41. cobyrinate:L-glutamine amido-ligase (ADP-forming) (MNXR36227_i), EC 6.3.5.11
   2 H(+) + 2 ADP + 2 L-glutamate + 2 phosphate + cob(II)yrinic acid a,c diamide(4-) <-> cob(II)yrinate(6-) + 2 H2O + 2 ATP + 2 L-glutamine zwitterion  (intracellular)
   Genes: GM21_3894

42. R05814 (MNXR55166_i), EC 5.4.1.2
   cob(II)yrinate(6-) <-> cobalt-precorrin-8X  (intracellular)
   Genes: GM21_3611

43. hydrogenobyrinic-acid-a,c-diamide:cobalt cobalt-ligase (ADP-forming) (MNXR55153_i), EC 6.6.1.2
   H2O + ATP + Co(2+) + hydrogenobyrinate a,c-diamide <-> 3 H(+) + ADP + phosphate + cob(II)yrinic acid a,c diamide(4-)  (intracellular)

44. Hydroxymethylbilane hydro-lyase(cyclizing) (MNXR5287_i), EC 4.2.1.75
   H2O + uroporphyrinogen III(8-) <-> preuroporphyrinogen(8-)  (intracellular)
   Genes: GM21_0409

45. porphobilinogen:(4-[2-carboxyethyl]-3-[carboxymethyl]pyrrol-2-yl)methyltransferase (hydrolysing) (MNXR2980_i), EC 2.5.1.61, 4.2.1.24, 4.3.1.8
   H2O + 4 porphobilinogen(1-) <-> 4 NH4(+) + preuroporphyrinogen(8-)  (intracellular)
   Genes: GM21_0408

46. protoporphyrinogen-IX:oxygen oxidoreductase (MNXR56673_i), EC 1.3.3.4
   3 hydrogen peroxide + Protoporphyrin <-> protoporphyrinogen(2-) + 3 dioxygen  (intracellular)

47. magnesium-protoporphyrin-IX 13-monomethyl ester,NADPH:oxygen oxidoreductase (hydroxylating) (MNXR37661_i), EC 1.14.13.81
   2 H2O + NADP(+) + divinyl protochlorophyllide a <-> H(+) + dioxygen + NADPH + 131-oxo-magnesium-protoporphyrin IX 13-monomethyl ester  (intracellular)
   Genes: GM21_3533 or GM21_3553

48. Chlorophyllide-a:NADP+ 7,8-oxidoreductase (MNXR38018_i), EC 1.3.1.33
   H(+) + NADPH + monovinyl protochlorophyllide a <-> NADP(+) + chlorophyllide a  (intracellular)
   Genes: MetaCyc_GHKM_1293_MONOMER

49. ATP-dependent ferredoxin:protochlorophyllide-a 7,8-oxidoreductase (MNXR60060_i), EC 1.3.7.7
   reduced ferredoxin + 2 ATP + chlorophyllide a <-> oxidized ferredoxin + 2 ADP + 2 phosphate + monovinyl protochlorophyllide a  (intracellular)

50. chlorophyllide-a:NADP+ oxidoreductase (MNXR38021_i), EC 1.3.1.33, 1.3.1.75
   H(+) + NADPH + divinyl protochlorophyllide a <-> NADP(+) + monovinyl protochlorophyllide a  (intracellular)

51. protoheme ferro-lyase (protoporphyrin-forming) (MNXR55401_i), EC 4.99.1.1
   2 H(+) + heme b <-> Fe(2+) + Protoporphyrin  (intracellular)
   Genes: GM21_0038 or MetaCyc_GHKM_38_MONOMER

52. S-Adenosyl-L-methionine:uroporphyrin-III C-methyltransferase (MNXR55914_i), EC 4.99.1.4
   H(+) + 2 H(+) + siroheme <-> Fe(2+) + sirohydrochlorin  (intracellular)
   Genes: GM21_0405 or MetaCyc_GHKM_418_MONOMER

53. 5-aminolevulinate hydro-lyase (adding 5-aminolevulinate and cyclizing; porphobilinogen-forming) (MNXR4380_i), EC 4.2.1.24
   H(+) + 2 H2O + porphobilinogen(1-) <-> 2 5-aminolevulinate  (intracellular)
   Genes: GM21_0410 or MetaCyc_GHKM_419_MONOMER

54. Precorrin 8X 11,12-methylmutase (MNXR32101_i), EC 5.4.1.2
   H(+) + precorrin-8X(7-) <-> hydrogenobyrinate  (intracellular)
   Genes: GM21_3611 or MetaCyc_GHKM_3686_MONOMER

Genes: GM21_3577, MetaCyc_GHKM_3652_MONOMER, GM21_3533, GM21_3553, GM21_0046, GM21_0038, MetaCyc_GHKM_38_MONOMER, GM21_1700, MetaCyc_GHKM_1732_MONOMER, GM21_0015, MetaCyc_GHKM_15_MONOMER, GM21_0409, GM21_0408, GM21_0410, MetaCyc_GHKM_419_MONOMER, GM21_4011, MetaCyc_GHKM_4087_MONOMER, GM21_0407, MetaCyc_GHKM_416_MONOMER, GM21_1944, MetaCyc_GHKM_1213_MONOMER, MetaCyc_GHKM_1979_MONOMER, GM21_0405, MetaCyc_GHKM_418_MONOMER, GM21_3608, MetaCyc_GHKM_3683_MONOMER, GM21_3607, MetaCyc_GHKM_3682_MONOMER, GM21_3611, MetaCyc_GHKM_3686_MONOMER, GM21_3894, MetaCyc_GHKM_3925_MONOMER, MetaCyc_GHKM_3970_MONOMER, MetaCyc_GHKM_4118_MONOMER, MetaCyc_GHKM_4214_MONOMER, GM21_1385, GM21_1547, GM21_3605, MetaCyc_GHKM_3680_MONOMER, MetaCyc_GHKM_1414_MONOMER, MetaCyc_GHKM_1578_MONOMER, GM21_3898, MetaCyc_GHKM_3974_MONOMER, GM21_3603, MetaCyc_GHKM_3678_MONOMER, GM21_3896, MetaCyc_GHKM_3972_MONOMER, GM21_3895, MetaCyc_GHKM_3971_MONOMER, GM21_3897, MetaCyc_GHKM_3973_MONOMER, GM21_3604, MetaCyc_GHKM_3679_MONOMER, GM21_3609, MetaCyc_GHKM_3684_MONOMER, GM21_3606, GM21_3610, MetaCyc_GHKM_1293_MONOMER, MetaCyc_GHKM_3856_MONOMER